Nitrogen metabolism in [Corallococcus] sp. CAG:1435 (metagenomic species pangenome msp_1186)
Subsystem of Gut microbiome atlas model msp_1186, a genome-scale metabolic model of [Corallococcus] sp. CAG:1435 (metagenomic species pangenome msp_1186). It holds 3 reactions.
The model file names no subsystems; reactions are grouped by the subsystem or pathway that their identifiers have in BiGG, VMH, KEGG or MetaCyc, so a group may be only a fragment of its pathway.

1. Ammonia:(acceptor) oxidoreductase, EC 1.7.1.10, 1.7.99.1
   NADH + 2 H+ + Hydroxylamine -> H2O + NAD + NH3  (cytosol)

2. Ferrocytochrome-c:oxygen oxidoreductase, EC 1.7.2.1
   2 H+ + Nitrite + Cytochrome c2+ -> H2O + Cytochrome c3+ + NO  (cytosol)

3. ammonia:ferricytochrome-c oxidoreductase, EC 1.7.2.2
   2 H2O + NH3 + 6 Cytochrome c3+ -> 8 H+ + Nitrite + 6 Cytochrome c2+  (cytosol)